One subsystem of EMBL GEMs Pseudomonas litoralis 2SM5, a genome-scale metabolic model of Pseudomonas litoralis 2SM5: 80 reactions and 47 genes.
The model file names no subsystems; reactions are grouped by the subsystem or pathway that their identifiers have in BiGG, VMH, KEGG or MetaCyc, so a group may be only a fragment of its pathway.

reaction | equation | compartment | EC | gene rule | PMID
Adenylate kinase | AMP + ATP <=> 2 ADP | cytosol | 2.7.4.3 | WP_090276158.1 | -
Adenylate cyclase | ATP => CAMP + Diphosphate | cytosol | 4.6.1.1 | WP_090273292.1 | -
3',5'-cyclic-nucleotide phosphodiesterase | CAMP + H2O => AMP + H+ | cytosol | 3.1.4.53 | WP_090272209.1 or WP_090273644.1 | -
AMP nucleosidase | AMP + H2O => Adenine + Alpha-D-Ribose 5-phosphate | cytosol | 3.2.2.4 | WP_090274110.1 | -
Adenine phosphoribosyltransferase | Adenine + 5-Phospho-alpha-D-ribose 1-diphosphate => AMP + Diphosphate | cytosol | 2.4.2.8 | WP_090273192.1 | -
Ap4A synthetase | 2 ATP + H+ => P1,P4-Bis(5'-adenosyl) tetraphosphate + Diphosphate | cytosol | 2.7.7 | - | -
Ap4A hydrolase | P1,P4-Bis(5'-adenosyl) tetraphosphate + H2O => 2 ADP + 2 H+ | cytosol | 3.6.1.41 | WP_090274322.1 | -
ATP amine hydrolysis (spontaneous) | ATP + H+ + H2O => ITP + Ammonium | cytosol | 3.5.4.18 | none (spontaneous) | -
Adentylate kinase (ITP) | AMP + ITP <=> ADP + IDP | cytosol | - | - | -
Nucleoside-triphosphatase (ITP) | H2O + ITP => H+ + IDP + Phosphate | cytosol | 3.6.1.5 | WP_090273491.1 | -
Nucleoside triphosphate pyrophosphorylase (itp) | H2O + ITP => H+ + IMP + Diphosphate | cytosol | 3.6.1.8 | WP_090276656.1 | -
5'-nucleotidase (IMP) | H2O + IMP => Inosine + Phosphate | cytosol | 3.1.3.5 | WP_090272157.1 | -
Insosine kinase | ATP + Inosine => ADP + H+ + IMP | cytosol | 2.7.1.73 | - | -
Cytosine deaminase | Cytosine + H+ + H2O => Ammonium + Uracil | cytosol | 3.5.4.1 | WP_090276127.1 | -
Dihydrouracil dehydrogenase (NAD) | 5,6-dihydrouracil + NAD+ <=> H+ + NADH + Uracil | cytosol | 1.3.1.1 | - | -
Deoxyuridine phosphorylase | Deoxyuridine + Phosphate <=> 2-Deoxy-D-ribose 1-phosphate + Uracil | cytosol | 2.4.2.4 | - | -
Purine-nucleoside phosphorylase (Deoxyguanosine) | Deoxyguanosine + Phosphate <=> 2-Deoxy-D-ribose 1-phosphate + Guanine | cytosol | 2.4.2.4 | - | -
Purine-nucleoside phosphorylase (Deoxyinosine) | Deoxyinosine + Phosphate <=> 2-Deoxy-D-ribose 1-phosphate + Hypoxanthine | cytosol | 2.4.2.4 | - | -
Hypoxanthine phosphoribosyltransferase (Hypoxanthine) | Hypoxanthine + 5-Phospho-alpha-D-ribose 1-diphosphate => IMP + Diphosphate | cytosol | 2.4.2.8 | WP_090271577.1 | -
Guanine deaminase | Guanine + H+ + H2O => Ammonium + Xanthine | cytosol | 3.5.4.3 | WP_090271943.1 | -
Guanine phosphoribosyltransferase | Guanine + 5-Phospho-alpha-D-ribose 1-diphosphate => GMP + Diphosphate | cytosol | 2.4.2.8 | WP_090271577.1 | -
Guanylate kinase (GMP:ATP) | ATP + GMP <=> ADP + GDP | cytosol | 2.7.4.8 | WP_090275142.1 | -
5'-nucleotidase (GMP) | GMP + H2O => Guanosine + Phosphate | cytosol | 3.1.3.5 | WP_090272157.1 | -
Purine-nucleoside phosphorylase (Guanosine) | Guanosine + Phosphate <=> Guanine + Alpha-D-Ribose 1-phosphate | cytosol | 2.4.2.15 | - | -
Uracil phosphoribosyltransferase | 5-Phospho-alpha-D-ribose 1-diphosphate + Uracil => Diphosphate + UMP | cytosol | 2.4.2.9 | WP_090271576.1 or WP_090275668.1 | -
5'-nucleotidase (UMP) | H2O + UMP => Phosphate + Uridine | cytosol | 3.1.3.5 | WP_090272157.1 or WP_090274755.1 | -
Uridine kinase  ATPUridine | ATP + Uridine => ADP + H+ + UMP | cytosol | 2.7.1.48 | - | -
UMP kinase | ATP + UMP <=> ADP + UDP | cytosol | 2.7.4.4 | WP_090271871.1 or WP_090273270.1 | -
Cytidylate kinase (CMP) | ATP + CMP <=> ADP + CDP | cytosol | 2.7.4.25 | WP_090273270.1 | -
Nucleoside-diphosphate kinase (ATP:CDP) | ATP + CDP <=> ADP + CTP | cytosol | 2.7.4.6 | WP_090273949.1 | -
Nucleoside-triphosphatase (CTP) | CTP + H2O => CDP + H+ + Phosphate | cytosol | 3.6.1.5 | WP_090273491.1 | -
Ribonucleoside-diphosphate reductase (CDP) | CDP + Reduced thioredoxin => DCDP + H2O + Oxidized thioredoxin | cytosol | 1.17.4.1 | WP_090272988.1 or WP_090274636.1 or WP_090276163.1 or (WP_090274017.1 and WP_090276471.1) or (WP_090274017.1 and WP_090274636.1 and WP_090276471.1) or (WP_090274017.1 and WP_090275913.1 and WP_090276471.1) or (WP_090274017.1 and WP_090276163.1 and WP_090276471.1) | -
Cytidylate kinase (dCMP) | ATP + DCMP <=> ADP + DCDP | cytosol | 2.7.4.25 | WP_090273270.1 | -
Nucleoside-diphosphate kinase (ATP:dCDP) | ATP + DCDP <=> ADP + DCTP | cytosol | 2.7.4.6 | WP_090273949.1 | -
DCTP deaminase | DCTP + H+ + H2O => DUTP + Ammonium | cytosol | 3.5.4.13 | WP_090273177.1 | -
DUTP diphosphatase | DUTP + H2O => DUMP + H+ + Diphosphate | cytosol | 3.6.1.23 | WP_090275108.1 | -
Thymidylate synthase | DUMP + 5,10-Methylenetetrahydrofolate => 7,8-Dihydrofolate + DTMP | cytosol | 2.1.1.45 | WP_090272049.1 or WP_090274122.1 | -
DTMP kinase | ATP + DTMP <=> ADP + DTDP | cytosol | 2.7.4.9 | WP_090272998.1 | -
Nucleoside-diphosphate kinase (ATP:dTDP) | ATP + DTDP <=> ADP + DTTP | cytosol | 2.7.4.6 | WP_090273949.1 | -
Nucleoside triphosphate pyrophosphorylase (dttp) | DTTP + H2O => DTMP + H+ + Diphosphate | cytosol | 3.6.1.19 | WP_090271840.1 | -
5'-nucleotidase (dTMP) | DTMP + H2O => Phosphate + Thymidine | cytosol | 3.1.3.89 | WP_090272157.1 or WP_090274755.1 | -
Nucleoside-diphosphate kinase (ATP:dUDP) | ATP + DUDP <=> ADP + DUTP | cytosol | 2.7.4.6 | WP_090273949.1 | -
Nucleoside triphosphate pyrophosphorylase (dctp) | DCTP + H2O => DCMP + H+ + Diphosphate | cytosol | 3.6.1.65 | WP_090271840.1 | -
5'-nucleotidase (dCMP) | DCMP + H2O => Deoxycytidine + Phosphate | cytosol | 3.1.3.89 | WP_090272157.1 | -
Nucleoside triphosphate pyrophosphorylase (ctp) | CTP + H2O => CMP + H+ + Diphosphate | cytosol | 3.6.1.8 | WP_090271840.1 | -
Ribonucleoside triphosphate reductase  CTP | CTP + Reduced thioredoxin => DCTP + H2O + Oxidized thioredoxin | cytosol | 1.17.4.2 | WP_090271951.1 | -
Diguanylate cyclase | 2 GTP => 2 Diphosphate + Cyclic diguanosine monophosphate | cytosol | - | WP_090272162.1 or WP_090272579.1 or WP_090273061.1 or WP_090273535.1 or WP_090273830.1 or WP_090274607.1 or WP_090275218.1 or WP_090275237.1 or WP_090276551.1 | -
Deoxyuridine kinase (ATP:Deoxyuridine) | ATP + Deoxyuridine => ADP + DUMP + H+ | cytosol | 2.7.1.21 | - | -
GTP amine hydrolysis (spontaneous) | GTP + H+ + H2O => Ammonium + XTP | cytosol | - | none (spontaneous) | -
Nucleoside triphosphate pyrophosphorylase (xtp) | H2O + XTP => H+ + Diphosphate + Xanthosine 5'-phosphate | cytosol | 3.6.1.66 | WP_090276656.1 | -
5'-nucleotidase (XMP) | H2O + Xanthosine 5'-phosphate => Phosphate + Xanthosine | cytosol | 3.1.3.5 | WP_090272157.1 | -
Guanylate cyclase | GTP => 3',5'-Cyclic GMP + Diphosphate | cytosol | 4.6.1.2 | WP_090273292.1 | -
3',5'-cyclic-nucleotide phosphodiesterase | 3',5'-Cyclic GMP + H2O => GMP + H+ | cytosol | 3.1.4.35 | WP_090273644.1 | -
Linear diguanylate phosphodiesterase | H2O + 5-Phosphoguanylyl(3->5)guanosine => 2 GMP + H+ | cytosol | - | - | -
Nucleoside-diphosphate kinase (ATP:GDP) | ATP + GDP <=> ADP + GTP | cytosol | 2.7.4.6 | WP_090273949.1 | -
Nucleoside-diphosphate kinase (ATP:UDP) | ATP + UDP <=> ADP + UTP | cytosol | 2.7.4.6 | WP_090273949.1 | -
Nucleoside triphosphate pyrophosphorylase (utp) | H2O + UTP => H+ + Diphosphate + UMP | cytosol | 3.6.1.8 | WP_090271840.1 | -
Ribonucleoside triphosphate reductase  UTP | Reduced thioredoxin + UTP => DUTP + H2O + Oxidized thioredoxin | cytosol | 1.17.4.2 | WP_090271951.1 | -
Nicotinate-nucleotide adenylyltransferase | ATP + H+ + Nicotinate D-ribonucleotide <=> Deamino-NAD+ + Diphosphate | cytosol | 2.7.7.18 | WP_090273447.1 | -
5'-nucleotidase (CMP) | CMP + H2O => Cytidine + Phosphate | cytosol | 3.1.3.91 | WP_090272157.1 | -
5'-nucleotidase (AMP) | AMP + H2O => Adenosine + Phosphate | cytosol | 3.1.3.5 | WP_090272157.1 | -
Adenosine deaminase | Adenosine + H+ + H2O => Inosine + Ammonium | cytosol | 3.5.4.4 | WP_090276197.1 | -
Nucleoside-triphosphatase (GTP) | GTP + H2O => GDP + H+ + Phosphate | cytosol | 3.6.5.6 | WP_090273491.1 | -
Nucleoside triphosphate pyrophosphorylase (gtp) | GTP + H2O => GMP + H+ + Diphosphate | cytosol | 3.6.1.8 | WP_090271840.1 or WP_090271884.1 | -
Nucleoside triphosphate pyrophosphorylase (atp) | ATP + H2O => AMP + H+ + Diphosphate | cytosol | 3.6.1.8 | WP_090271840.1 | -
Ribonucleoside-diphosphate reductase (ADP) | ADP + Reduced thioredoxin => DADP + H2O + Oxidized thioredoxin | cytosol | 1.17.4.1 | WP_090272988.1 or WP_090274636.1 or WP_090276163.1 or (WP_090274017.1 and WP_090276471.1) or (WP_090274017.1 and WP_090274636.1 and WP_090276471.1) or (WP_090274017.1 and WP_090275913.1 and WP_090276471.1) or (WP_090274017.1 and WP_090276163.1 and WP_090276471.1) | -
Deoxyadenylate kinase | ATP + DAMP <=> ADP + DADP | cytosol | 2.7.4.3 | WP_090276158.1 or WP_090276508.1 | -
Nucleoside-diphosphate kinase (ATP:dADP) | ATP + DADP <=> ADP + DATP | cytosol | 2.7.4.6 | WP_090273949.1 | -
Nucleoside triphosphate pyrophosphorylase (datp) | DATP + H2O => DAMP + H+ + Diphosphate | cytosol | 3.6.1.19 | WP_090271840.1 | -
5'-nucleotidase (dAMP) | DAMP + H2O => Deoxyadenosine + Phosphate | cytosol | 3.1.3.89 | WP_090272157.1 | -
Deoxyadenosine deaminase | Deoxyadenosine + H+ + H2O => Deoxyinosine + Ammonium | cytosol | 3.5.4.4 | WP_090276197.1 | -
Ribonucleoside-diphosphate reductase (GDP) | GDP + Reduced thioredoxin => DGDP + H2O + Oxidized thioredoxin | cytosol | 1.17.4.1 | WP_090272988.1 or WP_090274636.1 or WP_090276163.1 or (WP_090274017.1 and WP_090276471.1) or (WP_090274017.1 and WP_090274636.1 and WP_090276471.1) or (WP_090274017.1 and WP_090275913.1 and WP_090276471.1) or (WP_090274017.1 and WP_090276163.1 and WP_090276471.1) | -
Deoxyguanylate kinase (dGMP:ATP) | ATP + DGMP <=> ADP + DGDP | cytosol | 2.7.4.8 | WP_090275142.1 | -
Nucleoside-diphosphate kinase (ATP:dGDP) | ATP + DGDP <=> ADP + DGTP | cytosol | 2.7.4.6 | WP_090273949.1 | -
Nucleoside triphosphate pyrophosphorylase (dgtp) | DGTP + H2O => DGMP + H+ + Diphosphate | cytosol | 3.6.1.19 | WP_090271840.1 or WP_090271884.1 | -
5'-nucleotidase (dGMP) | DGMP + H2O => Deoxyguanosine + Phosphate | cytosol | 3.1.3.89 | WP_090272157.1 | -
Nucleoside triphosphate tripolyhydrolase | DGTP + H2O => Deoxyguanosine + Inorganic triphosphate | cytosol | 3.1.5.1 | WP_090272371.1 | -
Ribonucleoside-diphosphate reductase (UDP) | Reduced thioredoxin + UDP => DUDP + H2O + Oxidized thioredoxin | cytosol | 1.17.4.1 | WP_090272988.1 or WP_090274636.1 or WP_090276163.1 or (WP_090274017.1 and WP_090276471.1) or (WP_090274017.1 and WP_090274636.1 and WP_090276471.1) or (WP_090274017.1 and WP_090275913.1 and WP_090276471.1) or (WP_090274017.1 and WP_090276163.1 and WP_090276471.1) | -
Ribonucleoside triphosphate reductase  ATP | ATP + Reduced thioredoxin => DATP + H2O + Oxidized thioredoxin | cytosol | 1.17.4.2 | WP_090271951.1 | -
Ribonucleoside triphosphate reductase  GTP | GTP + Reduced thioredoxin => DGTP + H2O + Oxidized thioredoxin | cytosol | 1.17.4.2 | WP_090271951.1 | -

Genes: WP_090276197.1, WP_090276158.1, WP_090273292.1, WP_090273192.1, WP_090274110.1, WP_090274322.1, WP_090276127.1, WP_090273270.1, WP_090276508.1, WP_090273177.1, WP_090275142.1, WP_090272162.1, WP_090272579.1, WP_090273061.1, WP_090273535.1, WP_090273830.1, WP_090274607.1, WP_090275218.1, WP_090275237.1, WP_090276551.1, WP_090272998.1, WP_090275108.1, WP_090271943.1, WP_090271577.1, WP_090273949.1, WP_090273447.1, WP_090272157.1, WP_090274755.1, WP_090273491.1, WP_090271840.1, WP_090271884.1, WP_090276656.1, WP_090272371.1, WP_090272209.1, WP_090273644.1, WP_090272988.1, WP_090274636.1, WP_090276163.1, WP_090274017.1, WP_090276471.1, WP_090275913.1, WP_090271951.1, WP_090272049.1, WP_090274122.1, WP_090271871.1, WP_090271576.1, WP_090275668.1

Subsystem: Nucleotide Salvage Pathway